EMBL GEMs Mobilibacterium timonense Marseille P3194: Threonine and Lysine Metabolism
Organism: Mobilibacterium timonense Marseille P3194
9 reactions and 6 genes.
The model file names no subsystems; reactions are grouped by the subsystem or pathway that their identifiers have in BiGG, VMH, KEGG or MetaCyc, so a group may be only a fragment of its pathway.

1. Aspartate kinase, EC 2.7.2.4
   L-Aspartate + ATP <=> 4-Phospho-L-aspartate + ADP  (cytosol)
   Genes: WP_077391202.1

2. Aspartate-semialdehyde dehydrogenase, EC 1.2.1.11
   L-Aspartate 4-semialdehyde + NADP+ + Phosphate <=> 4-Phospho-L-aspartate + H+ + NADPH  (cytosol)
   Genes: WP_077391203.1

3. L-allo-threonine dehydrogenase, EC 1.1.1.381
   L-Allo-threonine + NADP+ <=> L-2-Amino-3-oxobutanoate + H+ + NADPH  (cytosol)

4. Homoserine dehydrogenase (NADPH), EC 1.1.1.3
   L-Homoserine + NADP+ <=> L-Aspartate 4-semialdehyde + H+ + NADPH  (cytosol)
   Genes: WP_077391201.1

5. Lysine decarboxylase, EC 4.1.1.18
   H+ + L-Lysine => 1,5-Diaminopentane + CO2  (cytosol)
   Genes: WP_077391338.1

6. Succinyl-diaminopimelate desuccinylase, EC 3.5.1.18
   H2O + N-Succinyl-LL-2,6-diaminoheptanedioate => LL-2,6-Diaminoheptanedioate + Succinate  (cytosol)
   Genes: WP_077390440.1

7. Succinyldiaminopimelate transaminase, EC 2.6.1.17
   2-Oxoglutarate + N-Succinyl-LL-2,6-diaminoheptanedioate <=> L-Glutamate + N-Succinyl-2-L-amino-6-oxoheptanedioate  (cytosol)

8. Tetrahydrodipicolinate succinylase, EC 2.3.1.117
   H2O + Succinyl-CoA + 2,3,4,5-Tetrahydrodipicolinate => CoA + N-Succinyl-2-L-amino-6-oxoheptanedioate  (cytosol)

9. Threonine synthase, EC 4.2.3.1
   H2O + O-Phospho-L-homoserine => Phosphate + L-Threonine  (cytosol)
   Genes: WP_077391200.1

Genes: WP_077391203.1, WP_077391202.1, WP_077391201.1, WP_077391338.1, WP_077390440.1, WP_077391200.1